UMP biosynthesis via salvage pathway in Gluconacetobacter azotocaptans

Class: Pyrimidine metabolism. Proteins placed by automatic annotation (unreviewed entries).

Sub-pathway: UMP from uracil
Step 1 of 1: uracil phosphoribosyltransferase (EC 2.4.2.9). Genes: upp (HLH34_08115, A0A7W4JS73)
  UMP + diphosphate = 5-phospho-alpha-D-ribose 1-diphosphate + uracil [RHEA:13017]
